Glycolysis / Gluconeogenesis in Microbacterium yannicii PS01
Subsystem of EMBL GEMs Microbacterium yannicii PS01, a genome-scale metabolic model of Microbacterium yannicii PS01. It holds 22 reactions and 26 genes.
The model file names no subsystems; reactions are grouped by the subsystem or pathway that their identifiers have in BiGG, VMH, KEGG or MetaCyc, so a group may be only a fragment of its pathway.

- Ethanol + NADP+ <=> Acetaldehyde + H+ + NADPH in the cytosol. Alcohol dehydrogenase (ethanol, NADP) (EC 1.1.1.1, 1.1.1.184, 1.1.1.2), encoded by WP_019178870.1.
- D-Glycerate 2-phosphate <=> H2O + Phosphoenolpyruvate in the cytosol. Enolase (EC 4.2.1.11), encoded by WP_019181829.1.
- ADP + H+ + Phosphoenolpyruvate => ATP + Pyruvate in the cytosol. Pyruvate kinase (EC 2.7.1.40), encoded by WP_019179198.1 or WP_019182111.1.
- L-Lactate + NAD+ <=> H+ + NADH + Pyruvate in the cytosol. L-lactate dehydrogenase (EC 1.1.1.27), encoded by WP_019179656.1.
- CoA + Pyruvate + 2 Oxidized ferredoxin => Acetyl-CoA + CO2 + H+ + 2 Reduced ferredoxin in the cytosol. Pyruvate-ferredoxin oxidoreductase (EC 1.2.7.1, 1.2.7.11), no gene assigned.
- Beta D glucose 6 phosphate <=> D-Fructose 6-phosphate in the cytosol. Glucose 6 phosphate isomerase (EC 5.3.1.9), encoded by WP_019179294.1.
- D-Fructose 6-phosphate <=> Dihydroxyacetone + Glyceraldehyde 3-phosphate in the cytosol. Fructose 6-phosphate aldolase (EC 4.1.2), no gene assigned.
- D-Fructose 1,6-bisphosphate <=> Dihydroxyacetone phosphate + Glyceraldehyde 3-phosphate in the cytosol. Fructose-bisphosphate aldolase (EC 4.1.2.13), encoded by WP_019181200.1.
- Dihydroxyacetone phosphate <=> Glyceraldehyde 3-phosphate in the cytosol. Triose-phosphate isomerase (EC 5.3.1.1), encoded by WP_019180768.1 or WP_026059495.1.
- Glyceraldehyde 3-phosphate + NAD+ + Phosphate <=> 3-Phospho-D-glyceroyl phosphate + H+ + NADH in the cytosol. Glyceraldehyde-3-phosphate dehydrogenase (EC 1.2.1.59), encoded by WP_019179302.1.
- ATP + D-Fructose 6-phosphate => ADP + D-Fructose 1,6-bisphosphate + H+ in the cytosol. Phosphofructokinase (EC 2.7.1.11), encoded by WP_026059597.1.
- D-Fructose 1,6-bisphosphate + H2O => D-Fructose 6-phosphate + Phosphate in the cytosol. Fructose-bisphosphatase (EC 3.1.3.11), encoded by WP_019181199.1.
- D-Glucose 6-phosphate <=> D-Fructose 6-phosphate in the cytosol. Glucose-6-phosphate isomerase (EC 5.3.1.9), encoded by WP_019179294.1 or WP_083866235.1.
- NAD+ + Dihydrolipolprotein => H+ + NADH + Lipoylprotein in the cytosol. Glycine-cleavage complex (EC 1.8.1.4), encoded by WP_019179466.1 and WP_026059429.1.
- ATP + D-Glucose => ADP + D-Glucose 6-phosphate + H+ in the cytosol. Hexokinase (D-glucose:ATP) (EC 2.7.1.2), encoded by WP_019179703.1 or WP_019179752.1.
- GTP + Oxaloacetate => CO2 + GDP + Phosphoenolpyruvate in the cytosol. PEPCK re (EC 4.1.1.32), encoded by WP_019179410.1.
- D-Glycerate 2-phosphate <=> 3-Phospho-D-glycerate in the cytosol. Phosphoglycerate mutase (EC 5.4.2.12), encoded by WP_019179201.1 or WP_019180204.1 or WP_019180585.1.
- Glycogen => Branching glycogen in the cytosol. 1,4-alpha-glucan branching enzyme (glycogen -> bglycogen) (EC 2.4.1.18), encoded by WP_019179119.1.
- Branching glycogen => Glycogen in the cytosol. Glycogen debranching enzyme (bglycogen -> glycogen) (EC 2.4.1.18), encoded by WP_019179144.1.
- Glycogen + Phosphate => D-Glucose 1-phosphate in the cytosol. Glycogen phosphorylase, encoded by WP_019179119.1 or WP_019181571.1.
- ATP + D-Glucose 1-phosphate + H+ => ADPglucose + Diphosphate in the cytosol. Glucose-1-phosphate adenylyltransferase (EC 2.7.7.27), encoded by WP_019179266.1 or WP_019180306.1.
- ADPglucose => ADP + Glycogen + H+ in the cytosol. Glycogen synthase (ADPGlc) (EC 2.4.1.21), no gene assigned.

Genes: WP_019178870.1, WP_019181829.1, WP_019181200.1, WP_019181199.1, WP_019179294.1, WP_019179302.1, WP_019179466.1, WP_026059429.1, WP_019179119.1, WP_019181571.1, WP_019179144.1, WP_019179266.1, WP_019180306.1, WP_019179703.1, WP_019179752.1, WP_019179656.1, WP_019179410.1, WP_026059597.1, WP_083866235.1, WP_019179201.1, WP_019180204.1, WP_019180585.1, WP_019179198.1, WP_019182111.1, WP_019180768.1, WP_026059495.1